N(7)-methylguanine-tRNA biosynthesis in Arcanobacterium bovis

Class: tRNA modification. Proteins placed by automatic annotation (unreviewed entries).

Member: tRNA (guanine(46)-N(7))-methyltransferase (EC 2.1.1.33). Genes: trmB (EZJ44_04015, A0A4Q9V0U2)
  guanosine(46) in tRNA + S-adenosyl-L-methionine = N(7)-methylguanosine(46) in tRNA + S-adenosyl-L-homocysteine [RHEA:42708]
